beta-Alanine metabolism in Leclercia pneumoniae
Subsystem of 2815358.3 (emmamglass/ProbioticsAndWomensHealth), a genome-scale metabolic model of Leclercia pneumoniae. It holds 8 reactions and 11 genes.
The model file names no subsystems; reactions are grouped by the subsystem or pathway that their identifiers have in BiGG, VMH, KEGG or MetaCyc, so a group may be only a fragment of its pathway.
Gene identifiers with a prefix, such as sme:SMa0151, appear to be sequence matches in KEGG and can belong to other species.

1. Malonyl-CoA Decarboxylase (rxn32740_c), EC 4.1.1.9
   H+ + Malonyl-CoA → CO2 + Acetyl-CoA  (cytosol)
   Genes: sme:SMa0151

2. 3-Hydroxypropionyl-CoA hydro-lyase (rxn32064_c), EC 4.2.1.116, 4.2.1.17
   3-Hydroxypropanoyl-CoA ⇌ Acrylyl-CoA + H2O  (cytosol)
   Genes: ent:Ent638_3949 or lee:DVA44_06730 or ern:BFV67_09850 or dex:HWD60_13890

3. Propanoyl-Coa:(Acceptor) 2,3-Oxidoreductase (rxn32155_c), EC 1.3.99.3
   Acrylyl-CoA + FADH2 → FAD + Propionyl-CoA  (cytosol)
   Genes: reb:XU06_28790

4. Primary-Amine Oxidase (rxn33822_c), EC 1.4.3.21, 1.4.3.22, 1.4.3.6
   1,3-Propanediamine + H2O + O2 → NH3 + H2O2 + 3-Aminopropanal  (cytosol)
   Genes: lef:LJPFL01_1998

5. 3-aminopropanal:NAD+ oxidoreductase (rxn31895_c), EC 1.2.1.-, 1.2.1.19, 1.2.1.3
   3-Aminopropanal + H2O + NAD ⇌ beta-Alanine + NADH + 2 H+  (cytosol)
   Genes: elg:BH714_17530

6. Pantoate:Beta-Alanine Ligase (Amp-Forming) (rxn35352_c), EC 6.3.2.1
   Pantoate + ATP + beta-Alanine → PPi + AMP + 2 H+ + PAN  (cytosol)
   Genes: lei:C2U54_08950

7. 3-Aminopropanoate:2-oxoglutarate aminotransferase (rxn28267_c), EC 2.6.1.19, 2.6.1.55
   2-Oxoglutarate + beta-Alanine ⇌ L-Glutamate + 3-Oxopropanoate  (cytosol)
   Genes: eau:DI57_17175

8. L-Aspartate 1-Carboxy-Lyase (Beta-Alanine-Forming) (rxn00346_c), EC 4.1.1.11, 4.1.1.15
   L-Aspartate + H+ → beta-Alanine + CO2  (cytosol)
   Genes: lax:APT61_18400